Organism: Solanum tuberosum
Source: MapMan bin assignment (PLAZA 5.0)

Genes assigned to this bin (4):
- LOC102604625 (DELLA protein GAI-like)
- PGSC0003DMG400020243
- PGSC0003DMG400019210
- LOC102587893 (DELLA protein GAI)

MapMan bin: Phytohormone action > gibberellin > perception and signal transduction > signal transducer (DELLA)
Identifier: 11.6.2.2
Parent bin: Phytohormone action > gibberellin > perception and signal transduction
